One carbon pool by folate - Cupriavidus taiwanensis
KEGG pathway cti00670
Organism: Cupriavidus taiwanensis (Prokaryotes > Bacteria > Betaproteobacteria > Cupriavidus)
Genes are placed on KEGG's reference pathway by orthology. The organism may not use every step.
Class: Metabolism > Metabolism of cofactors and vitamins

## C1-unit interconversion, prokaryotes (module M00140, partly present)
(1) Tetrahydrofolate <=> 5,10-Methylenetetrahydrofolate. 5,10-Methylenetetrahydrofolate + Glycine + H2O <=> Tetrahydrofolate + L-Serine (R00945, EC 2.1.2.1). Catalysed by glycine hydroxymethyltransferase: glyA (RALTA_A2322).
(2) 5,10-Methylenetetrahydrofolate <=> 5,10-Methenyltetrahydrofolate. 5,10-Methylenetetrahydrofolate + NADP+ <=> 5,10-Methenyltetrahydrofolate + NADPH (R01220, EC 1.5.1.5). Catalysed by methylenetetrahydrofolate dehydrogenase (NADP+) / methenyltetrahydrofolate cyclohydrolase: folD (RALTA_A1289).
(3) 5,10-Methenyltetrahydrofolate <=> 10-Formyltetrahydrofolate. 5,10-Methenyltetrahydrofolate + H2O <=> 10-Formyltetrahydrofolate + H+ (R01655, EC 3.5.4.9). Catalysed by methylenetetrahydrofolate dehydrogenase (NADP+) / methenyltetrahydrofolate cyclohydrolase: folD.
(4) 10-Formyltetrahydrofolate <=> Tetrahydrofolate. Reaction R00943. No gene is listed for this step.

## Further reactions
* 5-Methyltetrahydrofolate <=> Tetrahydrofolate. 5-Methyltetrahydrofolate + L-Homocysteine <=> Tetrahydrofolate + L-Methionine (R00946, EC 2.1.1.13). Catalysed by 5-methyltetrahydrofolate--homocysteine methyltransferase: metHa (RALTA_A0093), metHb (RALTA_A0094).
* Tetrahydrofolate <=> 5,10-Methylenetetrahydrofolate. [Protein]-S8-aminomethyldihydrolipoyllysine + Tetrahydrofolate <=> Dihydrolipoylprotein + 5,10-Methylenetetrahydrofolate + Ammonia (R04125, EC 2.1.2.10). Catalysed by glycine cleavage system T protein (aminomethyltransferase): gcvT (RALTA_A3074).
* 5,10-Methylenetetrahydrofolate <=> Dihydrofolate. dUMP + 5,10-Methylenetetrahydrofolate <=> Dihydrofolate + dTMP (R02101, EC 2.1.1.45). Catalysed by thymidylate synthase: thyA (RALTA_A2194).
* Dihydrofolate <=> Tetrahydrofolate. Tetrahydrofolate + NAD+ <=> Dihydrofolate + NADH + H+ (R00936, EC 1.5.1.3). Catalysed by dihydrofolate reductase: folA (RALTA_A2195).
* Dihydrofolate <=> Tetrahydrofolate. Tetrahydrofolate + NADP+ <=> Dihydrofolate + NADPH + H+ (R00939, EC 1.5.1.3). Catalysed by dihydrofolate reductase: folA.
* 5,10-Methylenetetrahydrofolate => 5-Methyltetrahydrofolate. 5-Methyltetrahydrofolate + NAD+ <=> 5,10-Methylenetetrahydrofolate + NADH + H+ (R07168, EC 1.5.1.54). Catalysed by methylenetetrahydrofolate reductase (NADH): metF (RALTA_A0190).
* 5,10-Methenyltetrahydrofolate => Folinic acid. Folinic acid <=> 5,10-Methenyltetrahydrofolate + H2O (R02300, EC 2.1.2.10). Catalysed by glycine cleavage system T protein (aminomethyltransferase): gcvT.
* Folinic acid => 5,10-Methenyltetrahydrofolate. ATP + Folinic acid + H+ <=> ADP + Orthophosphate + 5,10-Methenyltetrahydrofolate (R02301, EC 6.3.3.2). Catalysed by 5-formyltetrahydrofolate cyclo-ligase: RALTA_A0193.
* 5,10-Methenyltetrahydrofolate => Tetrahydrofolate. 5'-Phosphoribosylglycinamide + 5,10-Methenyltetrahydrofolate + H2O <=> 5'-Phosphoribosyl-N-formylglycinamide + Tetrahydrofolate (R04326, EC 2.1.2.2). Catalysed by phosphoribosylglycinamide formyltransferase 1: purN (RALTA_A2517).
* 10-Formyltetrahydrofolate => Tetrahydrofolate. 10-Formyltetrahydrofolate + H2O <=> Formate + Tetrahydrofolate (R00944, EC 3.5.1.10). Catalysed by formyltetrahydrofolate deformylase: purU (RALTA_A2008).
* 10-Formyltetrahydrofolate => Tetrahydrofolate. L-Methionyl-tRNA + 10-Formyltetrahydrofolate <=> Tetrahydrofolate + N-Formylmethionyl-tRNA (R03940, EC 2.1.2.9). Catalysed by methionyl-tRNA formyltransferase: fmt (RALTA_A3154), RALTA_B1451.
* 10-Formyltetrahydrofolate <=> Tetrahydrofolate. 10-Formyltetrahydrofolate + 5'-Phosphoribosylglycinamide <=> Tetrahydrofolate + 5'-Phosphoribosyl-N-formylglycinamide (R04325, EC 2.1.2.2). Catalysed by phosphoribosylglycinamide formyltransferase 1: purN.
* 10-Formyltetrahydrofolate <=> Tetrahydrofolate. 10-Formyltetrahydrofolate + 1-(5'-Phosphoribosyl)-5-amino-4-imidazolecarboxamide <=> Tetrahydrofolate + 1-(5'-Phosphoribosyl)-5-formamido-4-imidazolecarboxamide (R04560, EC 2.1.2.3). Catalysed by phosphoribosylaminoimidazolecarboxamide formyltransferase / IMP cyclohydrolase: purH (RALTA_A0457).
* Folate => Tetrahydrofolate. Tetrahydrofolate + 2 NAD+ <=> Folate + 2 NADH + 2 H+ (R00937, EC 1.5.1.3). Catalysed by dihydrofolate reductase: folA.
* Folate => Tetrahydrofolate. Tetrahydrofolate + 2 NADP+ <=> Folate + 2 NADPH + 2 H+ (R00940, EC 1.5.1.3). Catalysed by dihydrofolate reductase: folA.
* Folate <=> Dihydrofolate. Dihydrofolate + NAD+ <=> Folate + NADH + H+ (R02235, EC 1.5.1.3). Catalysed by dihydrofolate reductase: folA.
* Folate <=> Dihydrofolate. Dihydrofolate + NADP+ <=> Folate + NADPH + H+ (R02236, EC 1.5.1.3). Catalysed by dihydrofolate reductase: folA.

## Modules complete in this genome
* Tetrahydrofolate biosynthesis, GTP => THF (M00126)
* Betaine biosynthesis, choline => betaine (M00555)
* Glycine cleavage system (M00621)
